Pentose phosphate pathway - Acetoanaerobium noterae
KEGG pathway anot00030
Organism: Acetoanaerobium noterae (Prokaryotes > Bacteria > Clostridia > Acetoanaerobium)
Projected from a reference pathway through KEGG orthologs, so not all of it need apply to this organism.
Only part of this genome's gene assignments is listed here.
Class: Metabolism > Carbohydrate metabolism

[Reactions]
- D-Fructose 6-phosphate => D-Fructose 1,6-bisphosphate. ATP + D-Fructose 6-phosphate <=> ADP + D-Fructose 1,6-bisphosphate (R00756, EC 2.7.1.11). Catalysed by 6-phosphofructokinase 1: pfkA (ANDSL2_16200); ATP-dependent phosphofructokinase / diphosphate-dependent phosphofructokinase: pfp (ANDSL2_09210).
- D-Ribose 5-phosphate <=> 5-Phospho-alpha-D-ribose 1-diphosphate. ATP + D-Ribose 5-phosphate <=> AMP + 5-Phospho-alpha-D-ribose 1-diphosphate (R01049, EC 2.7.6.1). Catalysed by ribose-phosphate pyrophosphokinase: prs_1 (ANDSL2_04400), prs_2 (ANDSL2_24420).
- D-Fructose 6-phosphate <=> D-Fructose 1,6-bisphosphate. Diphosphate + D-Fructose 6-phosphate <=> Orthophosphate + D-Fructose 1,6-bisphosphate (R00764, EC 2.7.1.90). Catalysed by ATP-dependent phosphofructokinase / diphosphate-dependent phosphofructokinase: pfp.
- D-Fructose 1,6-bisphosphate => D-Fructose 6-phosphate. D-Fructose 1,6-bisphosphate + H2O <=> D-Fructose 6-phosphate + Orthophosphate (R00762, EC 3.1.3.11). Catalysed by fructose-1,6-bisphosphatase II: glpX_1 (ANDSL2_20820), glpX_2 (ANDSL2_20830).
- D-Ribose <=> D-Ribose 5-phosphate. ATP + D-Ribose <=> ADP + D-Ribose 5-phosphate (R01051, EC 2.7.1.15). Catalysed by ribokinase: rbsK (ANDSL2_23710).
- alpha-D-Ribose 1-phosphate <=> D-Ribose 5-phosphate (R01057, EC 5.4.2.2). Catalysed by phosphoglucomutase: pgcA (ANDSL2_16370).
- Deoxyribose <=> 2-Deoxy-D-ribose 5-phosphate. 2-Deoxy-D-ribose 5-phosphate + ADP <=> Deoxyribose + ATP (R02750, EC 2.7.1.15). Catalysed by ribokinase: rbsK.

[Modules complete in this genome]
- PRPP biosynthesis, ribose-5P => PRPP (M00005)
